CDP-diacylglycerol biosynthesis in Streptomyces tsukubensis

Class: Phospholipid metabolism. Proteins placed by automatic annotation (unreviewed entries).

Sub-pathway: CDP-diacylglycerol from sn-glycerol 3-phosphate
Step 3 of 3: phosphatidate cytidylyltransferase (EC 2.7.7.41). Genes: B1H18_20970 (A0A1V4A5D4)
  a 1,2-diacyl-sn-glycero-3-phosphate + CTP + H(+) = a CDP-1,2-diacyl-sn-glycerol + diphosphate [RHEA:16229]
